Organism: Pilimelia anulata. Proteins placed by automatic annotation (unreviewed entries).

Member: phosphoenolpyruvate carboxykinase (GTP) (EC 4.1.1.32). Genes: pckA (GCM10010123_23780, A0A8J3F9C5)
  oxaloacetate + GTP = phosphoenolpyruvate + GDP + CO2 [RHEA:10388]
Member: fructose-bisphosphatase (EC 3.1.3.11). Genes: glpX (GCM10010123_32810, A0A8J3FAC0)
  beta-D-fructose 1,6-bisphosphate + H2O = beta-D-fructose 6-phosphate + phosphate [RHEA:11064]
Member: triose-phosphate isomerase (EC 5.3.1.1). Genes: tpiA (GCM10010123_08520, A0A8J3B7N9)
  D-glyceraldehyde 3-phosphate = dihydroxyacetone phosphate [RHEA:18585]

Pathway: gluconeogenesis (carbohydrate biosynthesis) in Pilimelia anulata.
